Other glycan degradation - Paenibacillus odorifer
KEGG pathway pod00511
Organism: Paenibacillus odorifer (Prokaryotes > Bacteria > Bacilli > Paenibacillus)
Derived from the reference map by orthology, which does not show that the pathway is active here.
Class: Metabolism > Glycan biosynthesis and metabolism

Genes:
  PODO_14695: glycoside hydrolase [K01190; EC 3.2.1.23]
  PODO_10950: beta-galactosidase [K01190; EC 3.2.1.23]
  PODO_06740: beta-galactosidase [K01190; EC 3.2.1.23]
  PODO_07720: beta-galactosidase [K01190; EC 3.2.1.23]
  PODO_17555: hypothetical protein [K12373; EC 3.2.1.52]
  PODO_04655: hypothetical protein [K12373; EC 3.2.1.52]
  PODO_22425: hypothetical protein [K14459; EC 3.2.1.52]
  PODO_10840: alpha-mannosidase [K01191; EC 3.2.1.24]
  PODO_10880: alpha-mannosidase [K01191; EC 3.2.1.24]
  PODO_04030: alpha-mannosidase [K01191; EC 3.2.1.24]
  PODO_04045: alpha-mannosidase [K01191; EC 3.2.1.24]
  PODO_04250: beta-galactosidase [K01192; EC 3.2.1.25]
  PODO_22515: glycoside hydrolase [K01192; EC 3.2.1.25]
  PODO_14865: alpha-L-fucosidase [K01206; EC 3.2.1.51]
  PODO_19825: alpha-L-fucosidase [K01206; EC 3.2.1.51]
  PODO_10940: alpha-L-fucosidase [K01206; EC 3.2.1.51]
  PODO_07825: alpha-L-fucosidase [K01206; EC 3.2.1.51]
  PODO_14820: alpha-L-fucosidase [K15923; EC 3.2.1.51]
  PODO_22570: alpha-L-fucosidase [K15923; EC 3.2.1.51]
  PODO_22585: alpha-L-fucosidase [K15923; EC 3.2.1.51]
  PODO_26845: alpha-amylase [K15923; EC 3.2.1.51]
  PODO_11010: glycosyl hydrolase [K01201; EC 3.2.1.45]
  PODO_11065: glucosylceramidase [K01201; EC 3.2.1.45]
  PODO_02305: glucosylceramidase [K01201; EC 3.2.1.45]
